MapMan bin: Nucleotide metabolism > pyrimidines > de novo biosynthesis > aspartate transcarbamoylase
Species: Ananas comosus
Database: MapMan bin assignment (PLAZA 5.0)
Identifier: 6.2.1.2
Parent bin: Nucleotide metabolism > pyrimidines > de novo biosynthesis

Genes assigned to this bin (1):
- LOC109720796 (aspartate carbamoyltransferase, chloroplastic)
